Butanoate metabolism in Staphylococcus arlettae CVD059
Subsystem of AGORA2 Staphylococcus arlettae CVD059, a genome-scale metabolic model of Staphylococcus arlettae CVD059, version 2.01. It holds 3 reactions and 4 genes.

- (S)-2-Acetolactate + H+ => (R)-Acetoin + CO2 in the cytosol. acetolactate decarboxylase (EC 4.1.1.5), encoded by g.25560.CDS.1236.
- crotonoyl-CoA(4-) + H+ + NADH <=> Butanoyl-CoA + NAD+ in the cytosol. acyl-CoA dehydrogenase (butanoyl-CoA) (EC 1.3.8.1), encoded by g.25560.CDS.729 or g.25560.CDS.1721.
- (R)-3-hydroxybutyrate + NAD+ <=> Acetoacetate + H+ + NADH in the cytosol. (R)-3-Hydroxybutanoate:NAD+ oxidoreductase (EC 1.1.1.30), encoded by g.25560.CDS.846.

Genes: g.25560.CDS.1236, g.25560.CDS.729, g.25560.CDS.1721, g.25560.CDS.846